EMBL GEMs Roseivirga echinicomitans KMM 6058: Amino acids and related molecules
Organism: Roseivirga echinicomitans KMM 6058
13 reactions and 8 genes.
The model file names no subsystems; reactions are grouped by the subsystem or pathway that their identifiers have in BiGG, VMH, KEGG or MetaCyc, so a group may be only a fragment of its pathway.

1. Arginase (ARGN_1), EC 3.5.3.1
   L-Arginine + H2O → Urea + L Ornithine  (cytosol)
   Genes: WP_068415772.1

2. Ornithine carbamoyltransferase (OCBT_1), EC 2.1.3.3
   Carbamoyl phosphate + L Ornithine ⇌ L-Citrulline + H+ + Phosphate  (cytosol)
   Genes: WP_068418720.1

3. Dihydroxy acid dehydratase  2 3 dihydroxy 3 methylpentanoate (DHAD3)
   (R)-2,3-Dihydroxy-3-methylpentanoate → H2O + R 2 Oxo 3 methylpentanoate  (cytosol)

4. Isoleucine dehydrogenase (ILEDHr), EC 1.4.1.20, 1.4.1.9
   H2O + L-Isoleucine + NAD+ ⇌ H+ + NADH + Ammonium + R 2 Oxo 3 methylpentanoate  (cytosol)
   Genes: WP_068416485.1

5. Imidazole glycerol 3 phosphate synthase (IG3PS_1), EC 2.4.2.-, 4.1.3.-, 4.3.2.
   L-Glutamine + 5-[(5-phospho-1-deoxyribulos-1-ylamino)methylideneamino]-1-(5-phosphoribosyl)imidazole-4-carboxamide → 5-Amino-1-(5-Phospho-D-ribosyl)imidazole-4-carboxamide + D-erythro-1-(Imidazol-4-yl)glycerol 3-phosphate + L-Glutamate + 2 H+  (cytosol)
   Genes: WP_068414245.1

6. Imidazolonepropionase (IZPN_1), EC 3.5.2, 3.5.2.7
   H2O + 4-Imidazolone-5-propanoate → N-Formimidoyl-L-glutamate  (cytosol)
   Genes: WP_068416214.1

7. Methylmalonate semialdehyde dehydrogenase  acylating (MMSDHir)
   CoA + NAD+ + S Methylmalonate semialdehyde → CO2 + NADH + Propanoyl-CoA  (cytosol)

8. O succinylhomoserine lyase  methanethiol (SHSL3), EC 4.2.99.9
   O-Succinyl-L-homoserine + Methanethiol → H+ + L-Methionine + Succinate  (cytosol)

9. L methionine R oxide  H2O2 (METSR_R2)
   Hydrogen peroxide + L-Methionine → H2O + L methionine R oxide  (cytosol)
   Genes: WP_084362884.1

10. L methionine R oxide reductase  trdrd (METSR_R1)
   Reduced thioredoxin + L methionine R oxide → H2O + L-Methionine + Oxidized thioredoxin  (cytosol)
   Genes: WP_084362884.1

11. L methionine S oxide reductase  H2O2 (METSR_S2)
   Hydrogen peroxide + L-Methionine → H2O + L Methionine S oxide  (cytosol)
   Genes: WP_068417519.1

12. L methionine S oxide reductase  trdrd (METSR_S1), EC 1.8.4.13, 1.8.4.14
   Reduced thioredoxin + L Methionine S oxide → H2O + L-Methionine + Oxidized thioredoxin  (cytosol)
   Genes: WP_068417519.1

13. Tryptophanase  L cysteine (TRPAS1), EC 4.4.1.1, 4.4.1.28, 4.4.1.8
   L-Cysteine + H2O → H+ + Hydrogen sulfide + Ammonium + Pyruvate  (cytosol)
   Genes: WP_068413314.1

Genes: WP_068415772.1, WP_068414245.1, WP_068416485.1, WP_068416214.1, WP_084362884.1, WP_068417519.1, WP_068418720.1, WP_068413314.1